MapMan bin: Cellular respiration > oxidative phosphorylation > cytochrome c reductase complex > component QCR9
Species: Elaeis guineensis
Database: MapMan bin assignment (PLAZA 5.0)
Identifier: 2.4.3.8
Parent bin: Cellular respiration > oxidative phosphorylation > cytochrome c reductase complex

Genes assigned to this bin (1):
- p5.00_sc00531_p0003
